phaeogem Laminaria digitata MALE: 2-nitrobenzoate degradation I
Organism: Laminaria digitata
3 reactions and 18 genes.

1. (2Z)-5-oxohex-2-enedioate carboxy-lyase (2-oxopent-4-enoate-forming) (4.1.1.77-RXN)
   (3E)-2-oxohex-3-enedioate + H+ -> (2Z)-2-hydroxypenta-2,4-dienoate + CO2  (cytosol)
   Genes: (L_digitata_M_contig153519_1_1 and L_digitata_M_contig125577_1_1) or (L_digitata_M_contig136558_1_1)

2. 2-Amino-3-carboxymuconate semialdehyde carboxy-lyase (AMINO-CARBOXYMUCONATE-SEMIALDEHYDE-RXN)
   2-amino-3-carboxymuconate-6-semialdehyde + H+ -> (2Z,4E)-2-amino-6-oxohexa-2,4-dienoate + CO2  (cytosol)
   Genes: (L_digitata_M_contig112658_1_1) or (L_digitata_M_contig146413_1_1 and L_digitata_M_contig123920_1_1 and L_digitata_M_contig125260_1_1 and L_digitata_M_contig123920_2_1) or (L_digitata_M_contig72242_2_1) or (L_digitata_M_contig146161_1_1 and L_digitata_M_contig135884_1_1) or (L_digitata_M_contig127708_1_1) or (L_digitata_M_contig94654_1_1) or (L_digitata_M_contig88464_1_1) or (L_digitata_M_contig113288_1_1) or (L_digitata_M_contig91897_1_1) or (L_digitata_M_contig95516_2_1)

3. 2-Aminomuconate semialdehyde:NAD+ 6-oxidoreductase (1.2.1.32-RXN)
   (2Z,4E)-2-amino-6-oxohexa-2,4-dienoate + NAD+ + H2O -> (2Z,4E)-2-aminomuconate + NADH + 2 H+  (cytosol)
   Genes: L_digitata_M_contig152056_1_1